Organism: Flavobacterium crassostreae. Proteins placed by automatic annotation (unreviewed entries).

Sub-pathway: AMP from IMP
Step 1 of 2: adenylosuccinate synthase (EC 6.3.4.4). Genes: purA (LPBF_03435, A0A1B9E7T5)
  IMP + L-aspartate + GTP = N(6)-(1,2-dicarboxyethyl)-AMP + GDP + phosphate + 2 H(+) [RHEA:15753]

Pathway: AMP biosynthesis via de novo pathway (purine metabolism) in Flavobacterium crassostreae.
